A KEGG organism pathway
Organism: Kingella kingae (Prokaryotes > Bacteria > Betaproteobacteria > Kingella)
Derived from the reference map by orthology, which does not show that the pathway is active here.
Only part of this genome's gene assignments is listed here.

Interactions and regulation (reference wiring, genes placed by orthology)
- Key: -> activation, -| inhibition, => induced expression, =| repressed expression, --- binding, -+- dissociation, ..> indirect effect, -/- lost interaction, ... state change.
- luxS is linked to R-THMF (relation type not given)

Genes
- ribA (KKKWG1_0189): GTP cyclohydrolase II [K01497; EC 3.5.4.25]
- aroG (KKKWG1_0876): 3-deoxy-D-arabino-heptulosonate-7-phosphate synthase, phenylalanine repressible [K01626; EC 2.5.1.54]
- trpE (KKKWG1_1930): Anthranilate synthase component 1 [K01657; EC 4.1.3.27]
- pabA (KKKWG1_1130): aminodeoxychorismate synthase, subunit II [K01658; EC 4.1.3.27]
- fadD (KKKWG1_1252): acyl-CoA synthetase (long-chain-fatty-acid--CoA ligase) [K01897; EC 6.2.1.3]
- secA (KKKWG1_0473): preprotein translocase subunit, ATPase [K03070; EC 7.4.2.8]
- secB (KKKWG1_0504): preprotein translocase subunit SecB [K03071]
- secE (KKKWG1_0386): preprotein translocase subunit SecE [K03073]
- secG (KKKWG1_2093): preprotein translocase subunit SecG [K03075]
- secY (KKKWG1_0206): preprotein translocase subunit SecY [K03076]
- ffh (KKKWG1_0251): Signal Recognition Particle (SRP) component with 4.5S RNA (ffs) [K03106; EC 3.6.5.4]
- ftsY (KKKWG1_0329): fused signal recognition particle receptor [K03110]
- yajC (KKKWG1_0820): preprotein translocase subunit YajC [K03210]
- yidC (KKKWG1_0134): YidC/Oxa1 family membrane protein insertase [K03217]
- hfq (KKKWG1_1393): host factor-I protein [K03666]
- luxS (KKKWG1_1525): S-ribosylhomocysteine lyase [K07173; EC 4.4.1.21]
- zur (KKKWG1_1387): Fur family transcriptional regulator, zinc uptake regulator [K09823]
- oppF (KKKWG1_2042): oligopeptide transport system ATP-binding protein [K10823]
- ribD (KKKWG1_0472): fused diaminohydroxyphosphoribosylaminopyrimidine deaminase;5-amino-6-(5-phosphoribosylamino) uracil reductase [K11752; EC 3.5.4.26, 1.1.1.193]
- oppA (KKKWG1_2038): oligopeptide transport system substrate-binding protein [K15580]
- oppB (KKKWG1_2039): oligopeptide transport system permease protein [K15581]
- oppC (KKKWG1_2040): oligopeptide transport system permease protein [K15582]
- oppD (KKKWG1_2041): oligopeptide transport system ATP-binding protein [K15583]

Name of this pathway: Quorum sensing - Kingella kingae
KEGG pathway kki02024
Class: Cellular Processes > Cellular community - prokaryotes
